Organism: Muriicola jejuensis. Proteins placed by automatic annotation (unreviewed entries).

Sub-pathway: dUMP from dCTP (dUTP route)
Step 2 of 2: dUTP diphosphatase (EC 3.6.1.23). Genes: dut (GWK09_05060, A0A6P0U9L7)
  dUTP + H2O = dUMP + diphosphate + H(+) [RHEA:10248]

Pathway: dUMP biosynthesis (pyrimidine metabolism) in Muriicola jejuensis.
